Tetrahydrofolate biosynthesis in Corynebacterium oculi

Class: Cofactor biosynthesis. Proteins placed by automatic annotation (unreviewed entries).

Sub-pathway: 2-amino-4-hydroxy-6-hydroxymethyl-7,8-dihydropteridine diphosphate from 7,8-dihydroneopterin triphosphate
Step 3 of 4: dihydroneopterin aldolase (EC 4.1.2.25); 7,8-dihydroneopterin oxygenase (EC 1.13.11.81). Genes: folB (Cocul_02156, A0A0Q1A8S9)
  7,8-dihydroneopterin = 6-hydroxymethyl-7,8-dihydropterin + glycolaldehyde [RHEA:10540]
  7,8-dihydroneopterin + O2 = 7,8-dihydroxanthopterin + glycolaldehyde + formate + H(+) [RHEA:45332]
Step 4 of 4: 2-amino-4-hydroxy-6-hydroxymethyldihydropteridine diphosphokinase (EC 2.7.6.3). Genes: folK (Cocul_02155, A0A0Q0U747)
  6-hydroxymethyl-7,8-dihydropterin + ATP = (7,8-dihydropterin-6-yl)methyl diphosphate + AMP + H(+) [RHEA:11412]

Sub-pathway: 7,8-dihydrofolate from 2-amino-4-hydroxy-6-hydroxymethyl-7,8-dihydropteridine diphosphate and 4-aminobenzoate
Step 1 of 2: dihydropteroate synthase (EC 2.5.1.15). Genes: folP1 (Cocul_02157, A0A0Q0TWG7)
  (7,8-dihydropterin-6-yl)methyl diphosphate + 4-aminobenzoate = 7,8-dihydropteroate + diphosphate [RHEA:19949]

Not placed at a step:
Other members. Genes: folP2 (Cocul_01805, A0A0Q0TXJ0), folA (Cocul_01573, A0A0Q0UBA8)
